Organism: Cucumis sativus
Source: MapMan bin assignment (MapMan store resource 536)

Genes assigned to this bin (2):
- csav3_2g001320
- csav3_3g009050

MapMan bin: RNA processing > RNA modification > mRNA polyadenylation > Cleavage Factor I (CF-Im) complex > component CPFS5/CFIm25
Identifier: 16.2.2.4.1
Parent bin: RNA processing > RNA modification > mRNA polyadenylation > Cleavage Factor I (CF-Im) complex
